Organism: Pedobacter psychroterrae. Proteins placed by automatic annotation (unreviewed entries).

Other members. Genes: lspA (EZ437_06200, A0A4R0NTQ4)

Pathway: lipoprotein biosynthesis (signal peptide cleavage) (protein modification) in Pedobacter psychroterrae.
